L-phenylalanine degradation in Aleadryas rufinucha

Class: Amino-acid degradation. Proteins placed by automatic annotation (unreviewed entries).

Sub-pathway: acetoacetate and fumarate from L-phenylalanine
Step 1 of 6: phenylalanine 4-monooxygenase (EC 1.14.16.1). Genes: Pah (ALERUF_R06309, A0A7K8HDD5)
  (6R)-L-erythro-5,6,7,8-tetrahydrobiopterin + L-phenylalanine + O2 = (4aS,6R)-4a-hydroxy-L-erythro-5,6,7,8-tetrahydrobiopterin + L-tyrosine [RHEA:20273]
Step 2 of 6: tyrosine transaminase (EC 2.6.1.5); aromatic-amino-acid transaminase (EC 2.6.1.57). Genes: Tat (ALERUF_R13258, A0A7K8HSX3)
  L-tyrosine + 2-oxoglutarate = 3-(4-hydroxyphenyl)pyruvate + L-glutamate [RHEA:15093]
Step 4 of 6: homogentisate 1,2-dioxygenase (EC 1.13.11.5). Genes: Hgd (ALERUF_R10369, A0A7K8I283)
  homogentisate + O2 = 4-maleylacetoacetate + H(+) [RHEA:15449]
Step 5 of 6: maleylacetoacetate isomerase (EC 5.2.1.2); glutathione transferase (EC 2.5.1.18). Genes: Gstz1 (ALERUF_R09447, A0A7K8HT33)
  4-maleylacetoacetate = 4-fumarylacetoacetate [RHEA:14817]
  RX + glutathione = an S-substituted glutathione + a halide anion + H(+) [RHEA:16437]
Step 6 of 6: fumarylacetoacetase (EC 3.7.1.2). Genes: Fah (ALERUF_R13502, A0A7K8HXJ2)
  4-fumarylacetoacetate + H2O = acetoacetate + fumarate + H(+) [RHEA:10244]
